# Lipid metabolism > sphingolipid biosynthesis > serine C-palmitoyltransferase complex > catalytic subunit LCB2

Organism: Calamus simplicifolius
Source: MapMan bin assignment (PLAZA 5.0)

Genes assigned to this bin (1):
- CALSI_Maker00018805

Identifier: 5.4.1.2
Parent bin: Lipid metabolism > sphingolipid biosynthesis > serine C-palmitoyltransferase complex
